A KEGG organism pathway
Organism: Pseudovibrio sp. FO-BEG1 (Prokaryotes > Bacteria > Alphaproteobacteria > Pseudovibrio)
Genes are placed on KEGG's reference pathway by orthology. The organism may not use every step.

Reaction sequence 1
1) Pyruvate + Thiamin diphosphate => 2-(alpha-Hydroxyethyl)thiamine diphosphate. Pyruvate + Thiamin diphosphate <=> 2-(alpha-Hydroxyethyl)thiamine diphosphate + CO2 (R00014, EC 1.2.4.1). Catalysed by pyruvate dehydrogenase E1 component subunit alpha: pdhA (PSE_3296); pyruvate dehydrogenase E1 component subunit beta: pdhB (PSE_3295); pyruvate dehydrogenase E1 component: pdhA (PSE_p0087).
2) 2-(alpha-Hydroxyethyl)thiamine diphosphate + Enzyme N6-(lipoyl)lysine <=> [Dihydrolipoyllysine-residue acetyltransferase] S-acetyldihydrolipoyllysine + Thiamin diphosphate (R03270, EC 1.2.4.1). Catalysed by pyruvate dehydrogenase E1 component subunit alpha: pdhA; pyruvate dehydrogenase E1 component subunit beta: pdhB; pyruvate dehydrogenase E1 component: pdhA.
3) [Dihydrolipoyllysine-residue acetyltransferase] S-acetyldihydrolipoyllysine => Acetyl-CoA + Enzyme N6-(dihydrolipoyl)lysine. Acetyl-CoA + Enzyme N6-(dihydrolipoyl)lysine <=> CoA + [Dihydrolipoyllysine-residue acetyltransferase] S-acetyldihydrolipoyllysine (R02569, EC 2.3.1.12). Catalysed by pyruvate dehydrogenase E2 component (dihydrolipoyllysine-residue acetyltransferase): pdhC (PSE_3294).
* Alternative to steps 1-3: Pyruvate => Acetyl-CoA. Pyruvate + CoA + NAD+ <=> Acetyl-CoA + CO2 + NADH + H+ (R00209, EC 1.2.1.104). Catalysed by pyruvate dehydrogenase E1 component subunit alpha: pdhA; pyruvate dehydrogenase E1 component subunit beta: pdhB; pyruvate dehydrogenase E1 component: pdhA; dihydrolipoyl dehydrogenase: PSE_0619, PSE_3292; pyruvate dehydrogenase E2 component (dihydrolipoyllysine-residue acetyltransferase): pdhC.
4) Enzyme N6-(dihydrolipoyl)lysine <=> Enzyme N6-(lipoyl)lysine. Enzyme N6-(dihydrolipoyl)lysine + NAD+ <=> Enzyme N6-(lipoyl)lysine + NADH + H+ (R07618, EC 1.8.1.4). Catalysed by dihydrolipoyl dehydrogenase: PSE_0619, PSE_3292.

Reaction sequence 2
1) Octanoyl-[acp] => [Lipoyl-carrier protein E2]-N6-octanoyl-L-lysine. Octanoyl-[acp] + Lipoyl-carrier protein E2 <=> [Lipoyl-carrier protein E2]-N6-octanoyl-L-lysine + Acyl-carrier protein (R12427, EC 2.3.1.181). Catalysed by lipoyl(octanoyl) transferase: lipB (PSE_3828).
2) [Lipoyl-carrier protein E2]-N6-octanoyl-L-lysine => Enzyme N6-(dihydrolipoyl)lysine. [Lipoyl-carrier protein E2]-N6-octanoyl-L-lysine + [Fe-S] cluster scaffold protein carrying a [4Fe-4S]2+ cluster + 2 S-Adenosyl-L-methionine + 2 Reduced [2Fe-2S] ferredoxin + 8 H+ <=> Enzyme N6-(dihydrolipoyl)lysine + [Fe-S] cluster scaffold protein + 2 Hydrogen sulfide + 4 Fe2+ + 2 L-Methionine + 2 5'-Deoxyadenosine + 2 Oxidized [2Fe-2S] ferredoxin (R12423, EC 2.8.1.8). Catalysed by lipoyl synthase: lipA (PSE_3289).
3) From the substrate of step 1: Octanoyl-[acp] => [Glycine cleavage system H]-N6-octanoyl-L-lysine. Octanoyl-[acp] + Glycine cleavage system H <=> [Glycine cleavage system H]-N6-octanoyl-L-lysine + Acyl-carrier protein (R12428, EC 2.3.1.181). Catalysed by lipoyl(octanoyl) transferase: lipB.
4) [Glycine cleavage system H]-N6-octanoyl-L-lysine => Dihydrolipoylprotein. [Glycine cleavage system H]-N6-octanoyl-L-lysine + [Fe-S] cluster scaffold protein carrying a [4Fe-4S]2+ cluster + 2 S-Adenosyl-L-methionine + 2 Reduced [2Fe-2S] ferredoxin + 8 H+ <=> Dihydrolipoylprotein + [Fe-S] cluster scaffold protein + 2 Hydrogen sulfide + 4 Fe2+ + 2 L-Methionine + 2 5'-Deoxyadenosine + 2 Oxidized [2Fe-2S] ferredoxin (R12424, EC 2.8.1.8). Catalysed by lipoyl synthase: lipA.

Reaction sequence 3
1) Glycine + Lipoylprotein <=> [Protein]-S8-aminomethyldihydrolipoyllysine + CO2 (R03425, EC 1.4.4.2). Catalysed by glycine cleavage system P protein (glycine dehydrogenase) subunit 1: PSE_1577; glycine cleavage system P protein (glycine dehydrogenase) subunit 2: PSE_1578.
2) [Protein]-S8-aminomethyldihydrolipoyllysine + Tetrahydrofolate <=> Dihydrolipoylprotein + 5,10-Methylenetetrahydrofolate + Ammonia (R04125, EC 2.1.2.10). Catalysed by glycine cleavage system T protein (aminomethyltransferase): PSE_1575.
3) Dihydrolipoylprotein <=> Lipoylprotein. Dihydrolipoylprotein + NAD+ <=> Lipoylprotein + NADH + H+ (R03815, EC 1.8.1.4). Catalysed by dihydrolipoyl dehydrogenase: PSE_0619, PSE_3292.
4) From the substrate of step 2: Glycine + Tetrahydrofolate => Ammonia + 5,10-Methylenetetrahydrofolate. Glycine + Tetrahydrofolate + NAD+ <=> 5,10-Methylenetetrahydrofolate + Ammonia + CO2 + NADH + H+ (R01221, EC 1.4.1.27). Catalysed by glycine cleavage system P protein (glycine dehydrogenase) subunit 1: PSE_1577; glycine cleavage system P protein (glycine dehydrogenase) subunit 2: PSE_1578; dihydrolipoyl dehydrogenase: PSE_0619, PSE_3292; glycine cleavage system T protein (aminomethyltransferase): PSE_1575; glycine cleavage system H protein: PSE_1576.

Further reactions
* 2-Oxoglutarate + Thiamin diphosphate => 3-Carboxy-1-hydroxypropyl-ThPP. 2-Oxoglutarate + Thiamin diphosphate <=> 3-Carboxy-1-hydroxypropyl-ThPP + CO2 (R00621, EC 1.2.4.2). Catalysed by 2-oxoglutarate dehydrogenase E1 component: sucA (PSE_0617).
* 3-Carboxy-1-hydroxypropyl-ThPP + Enzyme N6-(lipoyl)lysine <=> [Dihydrolipoyllysine-residue succinyltransferase] S-succinyldihydrolipoyllysine + Thiamin diphosphate (R03316, EC 1.2.4.2). Catalysed by 2-oxoglutarate dehydrogenase E1 component: sucA.
* [Dihydrolipoyllysine-residue succinyltransferase] S-glutaryldihydrolipoyllysine => Enzyme N6-(dihydrolipoyl)lysine + Glutaryl-CoA. Glutaryl-CoA + Enzyme N6-(dihydrolipoyl)lysine <=> CoA + [Dihydrolipoyllysine-residue succinyltransferase] S-glutaryldihydrolipoyllysine (R02571, EC 2.3.1.61). Catalysed by 2-oxoglutarate dehydrogenase E2 component (dihydrolipoamide succinyltransferase): sucB (PSE_0618).
* [Dihydrolipoyllysine-residue succinyltransferase] S-succinyldihydrolipoyllysine => Succinyl-CoA + Enzyme N6-(dihydrolipoyl)lysine. Succinyl-CoA + Enzyme N6-(dihydrolipoyl)lysine <=> CoA + [Dihydrolipoyllysine-residue succinyltransferase] S-succinyldihydrolipoyllysine (R02570, EC 2.3.1.61). Catalysed by 2-oxoglutarate dehydrogenase E2 component (dihydrolipoamide succinyltransferase): sucB.

Name of this pathway: Lipoic acid metabolism - Pseudovibrio sp. FO-BEG1
KEGG pathway psf00785
Class: Metabolism > Metabolism of cofactors and vitamins

Modules complete in this genome
* Glycine cleavage system (M00621)
* Pyruvate oxidation, pyruvate => acetyl-CoA (M00307)
* Lipoic acid biosynthesis, plants and bacteria, octanoyl-ACP => dihydrolipoyl-E2/H (M00881)
